Urea cycle in Erwinia psidii IBSBF 435
Subsystem of AGORA2 Erwinia psidii IBSBF 435, a genome-scale metabolic model of Erwinia psidii IBSBF 435, version 2.01. It holds 7 reactions and 7 genes.

1. N-acetylglutamate synthase (ACGS), EC 2.3.1.1
   Acetyl-CoA + L-glutamate → N-acetyl-L-glutamate(2-) + CoA + H+  (cytosol)
   Genes: Erwinia_psidii_IBSBF_435__.RAST.CDS.611
   MetaNetX MNXR30582

2. Acetylornithine deacetylase, reversible (ACODAr), EC 3.5.1.14, 3.5.1.16
   N(2)-acetyl-L-ornithine + H2O ⇌ Acetate + Ornithine  (cytosol)
   Genes: Erwinia_psidii_IBSBF_435__.RAST.CDS.1184
   MetaNetX MNXR30607

3. ornithine carbamoyltransferase (OCBT), EC 2.1.3.3
   Carbamoyl phosphate + Ornithine ⇌ L-citrulline + H+ + phosphate  (cytosol)
   Genes: Erwinia_psidii_IBSBF_435__.RAST.CDS.1135 or Erwinia_psidii_IBSBF_435__.RAST.CDS.1139
   MetaNetX MNXR51003

4. Ornithine Decarboxylase (ORNDC), EC 4.1.1.17
   H+ + Ornithine → CO2 + Putrescine  (cytosol)
   Genes: Erwinia_psidii_IBSBF_435__.RAST.CDS.1587
   Rhea 22967; KEGG R00670; MetaNetX MNXR102209

5. Spermidine Synthase (SPMS), EC 2.5.1.16
   S-Adenosylmethioninamine + Putrescine → 5-Methylthioadenosine + H+ + Spermidine  (cytosol)
   Genes: Erwinia_psidii_IBSBF_435__.RAST.CDS.3950
   KEGG R01920; MetaNetX MNXR95860

6. N-acetyl-g-glutamyl-phosphate reductase (AGPR), EC 1.2.1.38
   2-acetamido-5-oxopentanoate + NADP+ + phosphate ⇌ N-acetyl-L-gamma-glutamyl phosphate(3-) + H+ + NADPH  (cytosol)
   Genes: Erwinia_psidii_IBSBF_435__.RAST.CDS.1183
   MetaNetX MNXR571

7. L-Glutamate 5-Semialdehyde Dehydratase (Spontaneous) (G5SADs)
   L-Glutamate 5-semialdehyde → 1-Pyrroline-5-carboxylate + H2O + H+  (cytosol)
   Rhea 28237; KEGG R03314; MetaNetX MNXR99897

Genes: Erwinia_psidii_IBSBF_435__.RAST.CDS.611, Erwinia_psidii_IBSBF_435__.RAST.CDS.1184, Erwinia_psidii_IBSBF_435__.RAST.CDS.1183, Erwinia_psidii_IBSBF_435__.RAST.CDS.1135, Erwinia_psidii_IBSBF_435__.RAST.CDS.1139, Erwinia_psidii_IBSBF_435__.RAST.CDS.1587, Erwinia_psidii_IBSBF_435__.RAST.CDS.3950